DNA damage response > nucleotide excision repair (NER) > global genome nucleotide excision repair (GG-NER) > UV-damaged DNA-binding protein (UV-DDB) heterodimer
Zoysia japonica ssp. nagirizaki, MapMan bin assignment (PLAZA 5.0)

Identifier: 14.6.1.3
Parent bin: DNA damage response > nucleotide excision repair (NER) > global genome nucleotide excision repair (GG-NER)
Child terms with annotated genes: DNA damage response > nucleotide excision repair (NER) > global genome nucleotide excision repair (GG-NER) > UV-damaged DNA-binding protein (UV-DDB) heterodimer > ubiquitination complex adapter component DDB1 (1); DNA damage response > nucleotide excision repair (NER) > global genome nucleotide excision repair (GG-NER) > UV-damaged DNA-binding protein (UV-DDB) heterodimer > component DDB2 (1)

DNA damage response > nucleotide excision repair (NER) > global genome nucleotide excision repair (GG-NER) > UV-damaged DNA-binding protein (UV-DDB) heterodimer > ubiquitination complex adapter component DDB1 (1):
- Zjn_sc00027.1.g00210.1.sm.mkhc

DNA damage response > nucleotide excision repair (NER) > global genome nucleotide excision repair (GG-NER) > UV-damaged DNA-binding protein (UV-DDB) heterodimer > component DDB2 (1):
- Zjn_sc00005.1.g06160.1.sm.mkhc
